Organism: Quercus lobata
Source: MapMan bin assignment (PLAZA 5.0)

Genes assigned to this bin (1):
- LOC115987298 (proline-rich family protein)

MapMan bin: Photosynthesis > photophosphorylation > photosystem II > repair and reassembly cycle > photoprotective factor (MPH1)
Identifier: 1.1.1.4.5
Parent bin: Photosynthesis > photophosphorylation > photosystem II > repair and reassembly cycle
